Organism: Flavobacterium profundi. Proteins placed by automatic annotation (unreviewed entries).

Sub-pathway: L-leucine from 3-methyl-2-oxobutanoate
Step 2 of 4: 3-isopropylmalate dehydratase (EC 4.2.1.33). Genes: leuC (GOQ30_05120, A0A6I4IFM2), leuD (GOQ30_05115, A0A6I4IKM3)
  (2R,3S)-3-isopropylmalate = (2S)-2-isopropylmalate [RHEA:32287]
Step 3 of 4: 3-isopropylmalate dehydrogenase (EC 1.1.1.85). Genes: leuB (GOQ30_05110, A0A6I4IKE1)
  (2R,3S)-3-isopropylmalate + NAD(+) = 4-methyl-2-oxopentanoate + CO2 + NADH [RHEA:32271]
Step 4 of 4: branched-chain-amino-acid transaminase (EC 2.6.1.42). Genes: GOQ30_12570 (A0A6I4IT03)
  L-leucine + 2-oxoglutarate = 4-methyl-2-oxopentanoate + L-glutamate [RHEA:18321]
  L-valine + 2-oxoglutarate = 3-methyl-2-oxobutanoate + L-glutamate [RHEA:24813]
  L-isoleucine + 2-oxoglutarate = (S)-3-methyl-2-oxopentanoate + L-glutamate [RHEA:24801]
Step 4 of 4: branched-chain-amino-acid transaminase (EC 2.6.1.42). Genes: ilvE (GOQ30_08960, A0A6I4IHZ5)
  L-valine + 2-oxoglutarate = 3-methyl-2-oxobutanoate + L-glutamate [RHEA:24813]
  L-leucine + 2-oxoglutarate = 4-methyl-2-oxopentanoate + L-glutamate [RHEA:18321]
  L-isoleucine + 2-oxoglutarate = (S)-3-methyl-2-oxopentanoate + L-glutamate [RHEA:24801]

Pathway: L-leucine biosynthesis (amino-acid biosynthesis) in Flavobacterium profundi.
